A KEGG organism pathway
Organism: Acanthopagrus latus (yellowfin seabream) (Eukaryotes > Animals > Fishes > other Teleostei)
Genes are placed on KEGG's reference pathway by orthology. The organism may not use every step.

## Genes
  pole3 (119018288): DNA polymerase epsilon subunit 3 [K02326; EC 2.7.7.7]
  ruvbl1 (119020996): ruvB-like 1 [K04499; EC 5.6.2.4]
  uchl5 (119028718): ubiquitin carboxyl-terminal hydrolase isozyme L5 [K05610; EC 3.4.19.12]
  actb1 (119009432): actin, cytoplasmic 1 [K05692]
  actb2 (119013388): actin, cytoplasmic 2 [K05692]
  119020270: actin, non-muscle 6.2 isoform X1 [K05692]
  119016666: probable histone deacetylase 1-B isoform X1 [K06067; EC 3.5.1.98]
  119034492: probable histone deacetylase 1-B isoform X1 [K06067; EC 3.5.1.98]
  119009398: transformation/transcription domain-associated protein [K08874]
  yy1a (119004537): transcriptional repressor protein YY1a [K09201]
  yy1b (119012482): transcriptional repressor protein YY1b isoform X1 [K09201]
  119004749: histone-binding protein RBBP4 isoform X1 [K10752]
  rbbp4 (119016559): histone-binding protein RBBP4 isoform X1 [K10752]
  119017720: histone-binding protein RBBP7 isoform X1 [K10752]
  119019306: histone H2A.V [K11251]
  119026911: histone H2A-like [K11251]
  119027259: histone H2A [K11251]
  119027270: histone H2A [K11251]
  119027275: histone H2A [K11251]
  119027279: histone H2A [K11251]
  119027283: histone H2A [K11251]
  119027284: histone H2A [K11251]
  119027796: histone H2A.Z [K11251]
  119030778: core histone macro-H2A.1 isoform X1 [K11251]
  119030867: histone H2A-like [K11251]
  119030936: histone H2AX [K11251]
  119030971: histone H2A [K11251]
  119031065: late histone H2A.2.2-like [K11251]
  119031600: histone H2A-like [K11251]
  119031604: histone H2A-like [K11251]
  119032543: late histone H2A.L3 [K11251]
  119032544: late histone H2A.L3 [K11251]
  119033926: core histone macro-H2A.2 [K11251]
  119034024: histone H2A-like [K11251]
  119034025: histone H2A-like [K11251]
  119034026: histone H2A-like [K11251]
  119034027: histone H2A-like [K11251]
  119031273: histone acetyltransferase KAT5 isoform X1 [K11304; EC 2.3.1.48]
  ing3 (119032519): inhibitor of growth protein 3 [K11319]
  ep400 (119019126): E1A-binding protein p400 isoform X1 [K11320; EC 5.6.2.-]
  119007716: bromodomain-containing protein 8 isoform X1 [K11321]
  119030902: bromodomain-containing protein 8 isoform X1 [K11321]
  epc1a (119008515): enhancer of polycomb homolog 1 isoform X1 [K11322]
  119010872: enhancer of polycomb homolog 1-like isoform X1 [K11322]
  epc2 (119026432): enhancer of polycomb homolog 2 isoform X1 [K11322]
  dmap1 (119029175): DNA methyltransferase 1-associated protein 1 [K11324]
  ruvbl2 (119031848): ruvB-like 2 [K11338; EC 5.6.2.3]
  119018552: mortality factor 4-like protein 1 isoform X1 [K11339]
  morf4l1 (119024206): mortality factor 4-like protein 1 [K11339]
  actl6a (119028979): actin-like protein 6A [K11340]
  yeats4 (119032147): YEATS domain-containing protein 4 [K11341]
  mrgbp (119022491): MRG\/MORF4L-binding protein [K11343]
  meaf6 (119016490): chromatin modification-related protein MEAF6 isoform X1 [K11344]
  mbd2 (119030098): methyl-CpG-binding domain protein 2 [K11590]
  mbd3a (119010747): methyl-CpG-binding domain protein 3a [K11591]
  mbd3b (119028361): methyl-CpG-binding domain protein 3b isoform X1 [K11591]
  chd3 (119026641): chromodomain-helicase-DNA-binding protein 3 isoform X1 [K11642; EC 5.6.2.-]
  chd4b (119006290): chromodomain-helicase-DNA-binding protein 4 isoform X1 [K11643; EC 5.6.2.-]
  chd4a (119016774): chromodomain-helicase-DNA-binding protein 4a isoform X1 [K11643; EC 5.6.2.-]
  smarca4a (119013736): SWI/SNF related, matrix associated, actin dependent regulator of chromatin, subfamily a, member 4a isoform X1 [K11647; EC 5.6.2.-]
  smarca2 (119019234): probable global transcription activator SNF2L2 [K11647; EC 5.6.2.-]
  119026111: transcription activator BRG1 isoform X1 [K11647; EC 5.6.2.-]
  smarcb1a (119019720): SWI/SNF-related matrix-associated actin-dependent regulator of chromatin subfamily B member 1-A [K11648]
  119030345: SWI/SNF-related matrix-associated actin-dependent regulator of chromatin subfamily B member 1-like [K11648]
  smarcc1a (119005791): SWI/SNF complex subunit SMARCC1 isoform X1 [K11649]
  smarcc1b (119017345): SWI/SNF complex subunit SMARCC1b [K11649]
  smarcc2 (119020877): LOW QUALITY PROTEIN: SWI/SNF complex subunit SMARCC2 [K11649]
  smarcd3b (119008939): SWI/SNF-related matrix-associated actin-dependent regulator of chromatin subfamily D member 3b isoform X1 [K11650]
  smarcd2 (119010087): SWI/SNF-related matrix-associated actin-dependent regulator of chromatin subfamily D member 2 isoform X1 [K11650]
  smarcd1 (119021551): SWI/SNF-related matrix-associated actin-dependent regulator of chromatin subfamily D member 1 [K11650]
  119013531: SWI/SNF-related matrix-associated actin-dependent regulator of chromatin subfamily E member 1-like isoform X1 [K11651]
  119022670: SWI/SNF-related matrix-associated actin-dependent regulator of chromatin subfamily E member 1-like isoform X1 [K11651]
  119004739: AT-rich interactive domain-containing protein 1B-like isoform X1 [K11653]
  arid1aa (119006593): AT-rich interactive domain-containing protein 1A isoform X1 [K11653]
  arid1b (119012726): AT-rich interactive domain-containing protein 1B isoform X1 [K11653]
  arid1ab (119016872): AT-rich interactive domain-containing protein 1A isoform X1 [K11653]
  smarca5 (119026157): SWI/SNF-related matrix-associated actin-dependent regulator of chromatin subfamily A member 5 [K11654; EC 5.6.2.-]
  baz1a (119004432): bromodomain adjacent to zinc finger domain protein 1A isoform X1 [K11655]
  chrac1 (119017145): chromatin accessibility complex protein 1 [K11656]
  rsf1a (119034114): remodeling and spacing factor 1 isoform X1 [K11657]
  baz1b (119033291): tyrosine-protein kinase BAZ1B isoform X1 [K11658]
  mta1 (119005158): metastasis-associated protein MTA1 isoform X1 [K11660]
  mta3 (119009998): metastasis-associated protein MTA3 isoform X1 [K11660]
  mta2 (119027137): metastasis-associated protein MTA2 [K11660]
  119009296: helicase SRCAP isoform X1 [K11661; EC 5.6.2.-]
  actr6 (119024502): actin-related protein 6 [K11662]
  znhit1 (119026743): zinc finger HIT domain-containing protein 1 [K11663]
  vps72a (119017374): vacuolar protein sorting 72 homolog a [K11664]
  ino80 (119012085): chromatin-remodeling ATPase INO80 isoform X1 [K11665; EC 5.6.2.-]
  ino80b (119027606): INO80 complex subunit B [K11666]
  ino80c (119006842): INO80 complex subunit C [K11667]
  ino80da (119025722): INO80 complex subunit D [K11668]
  ino80e (119006382): INO80 complex subunit E isoform X1 [K11669]
  tfpt (119005962): TCF3 fusion partner [K11670]
  nfrkb (119030802): nuclear factor related to kappa-B-binding protein [K11671]
  actr5 (119023577): actin-related protein 5 [K11672]
  actr8 (119022449): actin-related protein 8 [K11673]
  mcrs1 (119021936): microspherule protein 1 [K11674]
  brd7 (119018822): bromodomain-containing protein 7 isoform X1 [K11723]
  119018238: nucleosome-remodeling factor subunit BPTF-like isoform X1 [K11728]
  119020600: protein polybromo-1-like isoform X1 [K11757]
  pbrm1l (119020697): polybromo 1, like isoform X1 [K11757]
  arid2 (119032374): AT-rich interactive domain-containing protein 2 isoform X1 [K11765]
  dpf2l (119007634): D4, zinc and double PHD fingers family 2, like isoform X1 [K13196]
  dpf2 (119031445): zinc finger protein ubi-d4 isoform X1 [K13196]
  baz2a (119022572): bromodomain adjacent to zinc finger domain protein 2A [K15224]
  ss18 (119011031): protein SSXT isoform X1 [K15623]
  119022170: calcium-responsive transactivator-like isoform X1 [K15623]
  brd9 (119006570): bromodomain-containing protein 9 [K22184]
  phf10 (119018718): PHD finger protein 10 [K22197]
  dpf1 (119005955): zinc finger protein neuro-d4 isoform X1 [K22198]
  dpf3 (119012181): zinc finger protein DPF3 isoform X1 [K22198]
  119034430: zinc finger protein DPF3-like isoform X1 [K22198]
  119011258: transcriptional repressor p66-alpha-like isoform X1 [K23194]
  gatad2b (119016650): transcriptional repressor p66-beta [K23194]
  gatad2ab (119028711): GATA zinc finger domain containing 2Ab isoform X1 [K23194]
  phf6 (119007123): PHD finger protein 6 [K23310]
  119026960: chromatin complexes subunit BAP18-like isoform X1 [K23406]
  bacc1 (119031254): chromatin complexes subunit BAP18 [K23406]
  bcl7a (119029810): B-cell CLL\/lymphoma 7 protein family member A [K25605]
  bcl7bb (119033313): B-cell CLL\/lymphoma 7 protein family member B-B [K25605]
  bicra (119006826): BRD4-interacting chromatin-remodeling complex-associated protein isoform X1 [K25612]
  bicral (119009743): BRD4-interacting chromatin-remodeling complex-associated protein-like [K25613]
  119023829: cat eye syndrome critical region protein 2 isoform X1 [K25830]
  baz2ba (119017816): bromodomain adjacent to zinc finger domain protein 2B isoform X1 [K26167]
  119025743: bromodomain adjacent to zinc finger domain protein 2B isoform X1 [K26167]
  119029813: cyclin-dependent kinase 2-associated protein 1 isoform X1 [K26454]
  cdk2ap2 (119019883): cyclin-dependent kinase 2-associated protein 2 [K26455]

This pathway is ATP-dependent chromatin remodeling - Acanthopagrus latus (yellowfin seabream).
KEGG pathway alat03082
Class: Genetic Information Processing > Chromosome
